AGORA2 Dorea longicatena ERR1022324: Glutamate metabolism
Organism: Dorea longicatena ERR1022324
5 reactions and 8 genes.

reaction | equation | compartment | EC | gene rule | PMID
GLUR: glutamate racemase | D-Glutamate ⇌ L-glutamate | cytosol | 5.1.1.3 | ERR1022324.contigs.RAST.CDS.2517 | -
GLNS: Glutamine Synthetase | ATP + L-glutamate + Ammonium → ADP + L-glutamine + H+ + phosphate | cytosol | 6.3.1.2 | ERR1022324.contigs.RAST.CDS.876 or ERR1022324.contigs.RAST.CDS.1414 | -
GLUN: glutaminase | L-glutamine + H2O → L-glutamate + Ammonium | cytosol | 1.4.1.13, 1.4.7.1, 3.5.1.2, 3.5.1.38, 4.3.3.6, 6.3.4.2, 6.3.5.2, 6.3.5.4, 6.3.5.5 | ERR1022324.contigs.RAST.CDS.2082 | -
GLUDy: glutamate dehydrogenase (NADP) | L-glutamate + H2O + NADP+ ⇌ 2-Oxoglutarate + H+ + NADPH + Ammonium | cytosol | 1.4.1.4 | ERR1022324.contigs.RAST.CDS.2759 | -
GLUOX: L-Glutamate:NADP+ oxidoreductase (transaminating) | 2 L-glutamate + NADP+ ⇌ 2-Oxoglutarate + L-glutamine + H+ + NADPH | cytosol | 1.4.1.13 | (ERR1022324.contigs.RAST.CDS.2129 or ERR1022324.contigs.RAST.CDS.1585) and ERR1022324.contigs.RAST.CDS.2130 | -